Organism: Bradyrhizobium oligotrophicum S58. Proteins placed by automatic annotation (unreviewed entries).

Sub-pathway: 7,8-diaminononanoate from 8-amino-7-oxononanoate (SAM route)
Step 1 of 1: adenosylmethionine--8-amino-7-oxononanoate transaminase (EC 2.6.1.62). Genes: bioA (S58_51800, M4ZBM1)
  (8S)-8-amino-7-oxononanoate + S-adenosyl-L-methionine = S-adenosyl-4-methylsulfanyl-2-oxobutanoate + (7R,8S)-7,8-diammoniononanoate [RHEA:16861]

Sub-pathway: biotin from 7,8-diaminononanoate
Step 1 of 2: dethiobiotin synthase (EC 6.3.3.3). Genes: bioD (S58_51810, M4ZXN8)
  (7R,8S)-7,8-diammoniononanoate + CO2 + ATP = (4R,5S)-dethiobiotin + ADP + phosphate + 3 H(+) [RHEA:15805]
  (7R,8S)-8-amino-7-(carboxyamino)nonanoate + ATP = (4R,5S)-dethiobiotin + ADP + phosphate + H(+) [RHEA:63684]
Step 2 of 2: biotin synthase (EC 2.8.1.6). Genes: bioB (S58_51830, M4ZBS6)
  (4R,5S)-dethiobiotin + (sulfur carrier)-SH + 2 reduced [2Fe-2S]-[ferredoxin] + 2 S-adenosyl-L-methionine = (sulfur carrier)-H + biotin + 2 5'-deoxyadenosine + 2 L-methionine + 2 oxidized [2Fe-2S]-[ferredoxin] [RHEA:22060]

Pathway: biotin biosynthesis (cofactor biosynthesis) in Bradyrhizobium oligotrophicum S58.
